Phytohormone action > brassinosteroid
Quercus lobata, MapMan bin assignment (PLAZA 5.0)

Identifier: 11.3
Parent bin: Phytohormone action
Child terms with annotated genes: Phytohormone action > brassinosteroid > biosynthesis (7); Phytohormone action > brassinosteroid > perception and signal transduction (24); Phytohormone action > brassinosteroid > conjugation and degradation (4)

Phytohormone action > brassinosteroid > biosynthesis (7):
BR6OX2, CYP90D1, DWF4, QL03p073599, QL03p073609, QL06p034805, QL10p007397

Phytohormone action > brassinosteroid > perception and signal transduction (24):
BKI1, BRI1, BRL1, BRL2, BSK1, BSL1, LOC115953928, LOC115955179, LOC115955678, LOC115955925, LOC115967431, LOC115971188, LOC115971961, LOC115974287, LOC115974609, LOC115975446, LOC115985828, LOC115987015, LOC115989775, QL05p050238, QL06p045048, QL11p019535, QL93p0155_0013, QL93p2003_0005

Phytohormone action > brassinosteroid > conjugation and degradation (4):
BAS1, BAT1, LOC115980861, LOC115981656
